Organism: Allium sativum
Source: MapMan bin assignment (PLAZA 5.0)

Genes assigned to this bin (5):
Asa1G01700, Asa5G00133, Asa5G00134, Asa6G01819, Asa8G04762

MapMan bin: Protein biosynthesis > ribosome biogenesis > small ribosomal subunit (SSU) > SSU processome > pre-40S ribosomal subunit nuclear assembly > assembly factor (ENP1)
Identifier: 17.1.3.2.1.5
Parent bin: Protein biosynthesis > ribosome biogenesis > small ribosomal subunit (SSU) > SSU processome > pre-40S ribosomal subunit nuclear assembly
